S-methyl-5-thio-α-D-ribose 1-phosphate degradation I

Organism: Volvox carteri
Source: VcarteriCyc enzyme list, placed on PMN pathways by enzyme name (computationally predicted pathway/genome database)

Reactions in order:
1. S-methyl-5-thio-α-D-ribose 1-phosphate => 5-(methylsulfanyl)-ribulose 1-phosphate (EC 5.3.1.23; 5.3.1.23-RXN)
   enzyme: 5-methylthioribose-1-phosphate isomerase, encoded by Vocar.0018s0028
2. 5-(methylsulfanyl)-ribulose 1-phosphate => 5-(methylsulfanyl)-2,3-dioxopentyl 1-phosphate + H2O (EC 4.2.1.109; R145-RXN)
   enzyme: methylthioribulose-1-phosphate dehydratase, encoded by Vocar.0007s0427
3. 5-(methylsulfanyl)-2,3-dioxopentyl 1-phosphate => H+ + 2-hydroxy-5-(methylsulfanyl)-3-oxopent-1-enyl 1-phosphate (EC 5.3.2.5; R82-RXN)
   no enzyme is linked to this step in the database
4. 2-hydroxy-5-(methylsulfanyl)-3-oxopent-1-enyl 1-phosphate + H2O => 1,2-dihydroxy-5-(methylsulfanyl)pent-1-en-3-one + phosphate (EC 3.1.3.87; R83-RXN)
   no enzyme is linked to this step in the database
5. 1,2-dihydroxy-5-(methylsulfanyl)pent-1-en-3-one + dioxygen => H+ + 4-(methylsulfanyl)-2-oxobutanoate + formate (EC 1.13.11.54; R147-RXN)
   enzyme: 1,2-dihydroxy-5-(methylthio)pent-1-en-3-one:oxygen oxidoreductase (formate-forming), encoded by Vocar.0007s0099
6. 2-oxoglutaramate + L-methionine <=> L-glutamine + 4-(methylsulfanyl)-2-oxobutanoate (EC 2.6.1; RXN-15650)
   enzyme: 2-oxo-4-methylthiobutanoate-glutamine aminotransferase, encoded by Vocar.0001s0766
7. 2-oxoglutaramate + H2O => 2-oxoglutarate + ammonium (EC 3.5.1.3, 3.5.1.111; RXN-13072)
   no enzyme is linked to this step in the database

Genes (4): Vocar.0018s0028, Vocar.0007s0427, Vocar.0007s0099, Vocar.0001s0766

Identifier: PWY-4361
Pathway class: S-methyl-5-thio-α-D-ribose 1-phosphate Degradation
Part of: L-methionine salvage cycle II (plants)
Linked pathways: S-methyl-5-thio-α-D-ribose 1-phosphate -> S-methyl-5'-thioadenosine degradation II; L-methionine -> S-adenosyl-L-methionine biosynthesis

Summary (from the reference record of this pathway):
General Background Polyamines, organic molecules with multiple amino groups, are critical for proper regulation of the cell cycle, and are synthesized in large amounts in rapidly growing cells. During polyamine synthesis L-methionine is consumed through the utilization of S-adenosyl-L-methionine (SAM), in a reaction that releases S-methyl-5'-thioadenosine (MTA) (see the pathway spermidine biosynthesis I for an example). MTA is a strong inhibitor of polyamine biosynthesis and transmethylation reactions, and its concentration is tightly regulated. This control is achieved through the methionine salvage I (bacteria and plants) pathway, where MTA is recycled through a series of reactions that convert its 5-methylthio-D-ribose moiety to L-methionine. About This Pathway The methionine salvage pathway is found in a wide variety of organisms, including bacteria, protozoa, plants and mammals. It has been partially characterized for a number of organisms, including rat [PMID 7852397, 7068632, 7007366], plants, yeast [PMID 3906034], bacteria and protozal parasites [PMID 8585735, 11443076]. The best characterized pathway is from the Gram-negative bacterium Klebsiella pneumoniae [PMID 8694776, 11371200, 9880484, 7852397, 8227039]. However, the initial steps of the methionine salvage pathway, between S-methyl-5'-thioadenosine (MTA) and 5-methylthioribulose-1-phosphate (MTRP), are different between microorganisms (such as the bacteria Klebsiella pneumoniae [PMID 8694776] and Bacillus subtilis [PMID 12022921]), protozoa (such as Giardia intestinalis and Plasmodium falciparum [PMID 2854458]) and mammalian cells. This pathway shows the methionine salvage pathway utilized by most bacteria. In all cases, MTRP is subsequently recycled to L-methionine by the same route. This metabolic differences in the first step of the pathway are being exploited for developing new drugs targeted against pathogenic microorganisms that utilize the MTA nucleosidase-MTR kinase pathway [PMID 2854458, 2153115, 1929327]. MTRP is coverted to 5-(methylthio)-2,3-dioxopentyl phosphate by the extraction of a water molecule, and the later is converted to 1,2-dihydroxy-5-(methylthio)pent-1-en-3-one by the enzyme 2,3-diketo-5-methylthiopentyl-1-phosphate enolase, which at least in some strains, such as Bacillus subtilis, is a member of the RubisCO protein family [PMID 17352497]. 1,2-dihydroxy-5-(methylthio)pent-1-en-3-one can be oxidized to 2-oxo-4-methylthiobutanoate (KMTB) non-enzymatically in the presence of air [PMID 7852397]. However, in the cell this reaction is catalyzed by the enzyme acireductone dioxygenase [Ni(II)-requiring] [PMID 11371200, 9880484]. It is yet unknown whether the non-enzymatic reaction occurs in vivo [PMID 7852397]. 1,2-dihydroxy-5-(methylthio)pent-1-en-3-one can also be oxidized to formate and 3-S-methylmercaptopropionate, which is a shunt of the methionine salvage pathway (see methylthiopropionate biosynthesis) [PMID 11371200, 9880484, 7852397]. Interestingly, the two reactions are catalyzed by enzymes that share a common polypeptide sequence and differ only in the metal ion present. The Fe-ARD enzyme catalyzes the conversion to 2-oxo-4-methylthiobutanoate, while the Ni-ARD enzyme produces 3-S-methylmercaptopropionate [PMID 12022880]. The purpose of this off-pathway reaction is yet unknown; it may, however, provide a mechanism for regulating L-methionine levels in vivo [PMID 11371200]. This Pathway in Plants: In plants, this methionine recycling pathway is known as the MTA or Yang Cycle. While studying the production of ethylene in apple fruit tissue, Baur and Yang noted that, although methionine was in quantities sufficient for the production of ethylene only for a few hours, ethylene was being produced for months. Since no volatile sulfur was detected, it was postulated that it was recycled to replenish the methionine pool. It was later shown that the methylthio group of MTA was recycled to methionine via 5'-methylthioribose (MTR) and 5'-methylthioribose-1-phosphate (MTR-1-P). It was initially thought that this methylthio group was transferred to a four carbon acceptor molecule such as homoserine to regenerate methionine. Later studies however showed that in plants, like in yeast cells, rat liver and bacterial extracts, the ribose moiety of MTA was also incorporated into the 2-aminobutyrate moiety of methionine. In animals, MTA is also recycled to methionine but not through the production of MTR. Instead, MTA is phosphorolytically cleaved by MTA phosphorylase (EC 2.4.2.28) to yield MTR-1-P. Although the participation of α-keto-γ-methylthiobutyric acid (KMB) as an intermediate in the Yang Cycle has been demonstrated in avocado extracts, little is known of the exact nature of the intermediates involved in the rest of the cycle. Key Notes on the plant Enzymes: Few enzymes have been characterized in plants for this pathway, and even fewer have been characterized with nucleic and/or protein sequences. The section of the pathway from SAM to MTR is fairly well characterized with enzymes purified from several species: methionine-adenosyltransferases (SAM), ACC synthases, MTA nucleosidases and MTR kinases. The latter part of the pathway, leading to the formation of KMB, has proven elusive. The conversion of KMB to methionine appears to occur rapidly as KMB does not seem to accumulate in plants. Recently, an enzyme from rice catalyzing the Fe2+-acireductone dioxygenase step (EC 1.13.11.54) has been isolated. This enzyme appears to have a preference for Fe2+ rather than Ni2+ suggesting the enzyme might be involved mostly in the methionine salvage I (bacteria and plants) rather than the shunt pathway producing the cytotoxic compound 3-S-methylthiopropionate (methylthiopropionate biosynthesis) [PMID 16297065]. Review: [PMID 19946895]
